Dhcr7
Organism: Mus musculus (translated from human by orthology)
Evidence: text mining, prediction, high-throughput screens or automatic expansion of pathway diagrams; not curated as such by hand
Identifier: O88455
Protein name: 7-dehydrocholesterol reductase

Text-mined or predicted regulation:
Esr1 (Estrogen receptor) regulates transcription of Dhcr7 [HTRIdb, PAZAR, DoRothEA confidence D; PMID 18414489]
Zfp110 induces transcription of Dhcr7 [GEREDB; PMID 18677445]
Zfp369 induces transcription of Dhcr7 [GEREDB; PMID 18677445]
Transcription factors without a cited paper, each regulates transcription of Dhcr7: Cebpa, Ctcf, E2f4, Egr1, Ets1, Fos, Gata3, Hnf4a, Prdm14, Runx1, Sox2, Tfap2c [PAZAR, DoRothEA confidence D]; Esr2, Nrf1 [ReMap, DoRothEA confidence D]; Zeb1 [ENCODE-proximal]